Reactions with no subsystem in Rhodococcus rhodochrous ATCC 21198
Subsystem of AGORA2 Rhodococcus rhodochrous ATCC 21198, a genome-scale metabolic model of Rhodococcus rhodochrous ATCC 21198, version 2.01. It holds 28 reactions and 61 genes.

reaction | equation | compartment | EC | gene rule | PMID
ATPS4: ATP synthase (four protons for one ATP) | ADP [cytosol] + 4 H+ [extracellular space] + phosphate [cytosol] → ATP [cytosol] + H2O [cytosol] + 3 H+ [cytosol] | several | 3.6.3.14 | g.214743.CDS.560 and g.214743.CDS.661 and g.214743.CDS.123 and g.214743.CDS.928 and g.214743.CDS.203 and g.214743.CDS.591 and g.214743.CDS.289 and g.214743.CDS.318 and g.214743.CDS.403 | -
CYO1b: cytochrome-c oxidase (2 protons) | 2 Ferrocytochrome C + 2 H+ + 0.5 O2 → 2 Ferricytochrome c + H2O | cytosol | 1.9.3.1 | g.214743.CDS.3373 or (g.214743.CDS.1326 or g.214743.CDS.1516 or g.214743.CDS.4538 or g.214743.CDS.3449) or g.214743.CDS.3342 | -
CYOO3: cytochrome-c oxidase (H+/e- = 2) | 2 Ferrocytochrome C [cytosol] + 6 H+ [cytosol] + 0.5 O2 [cytosol] → 2 Ferricytochrome c [cytosol] + H2O [cytosol] + 4 H+ [extracellular space] | several | 1.9.3.1 | g.214743.CDS.3373 and (g.214743.CDS.4538 or g.214743.CDS.3449 or g.214743.CDS.1516 or g.214743.CDS.1326) and unknown gene and g.214743.CDS.3342 | -
CYTBD: cytochrome oxidase bd (ubiquinol-8: 2 protons) | 2 H+ [cytosol] + 0.5 O2 [cytosol] + Ubiquinol-8 [cytosol] → H2O [cytosol] + 2 H+ [extracellular space] + Ubiquinone-8 [cytosol] | several | 1.10.3.14 | (g.214743.CDS.4448 and g.214743.CDS.4580) or unknown genes and g.214743.CDS.4935 and unknown genes and g.214743.CDS.3921 and unknown gene and g.214743.CDS.3539 and unknown genes and (g.214743.CDS.4847 or g.214743.CDS.1994) and unknown gene and g.214743.CDS.666) | -
FDMO: FMNH2-dependent monooxygenase | Reduced FMN + Isethionic acid + O2 → FMN + glycolaldehyde + H2O + H+ + Sulfite | cytosol | 1.14.14.5 | g.214743.CDS.457 | -
FDMO2: FMNH2-dependent monooxygenase (methanesulfonate) | Reduced FMN + methanesulfonate + O2 → formaldehyde + FMN + H2O + H+ + Sulfite | cytosol | 1.14.14.34, 1.14.14.5, 1.14.14. | g.214743.CDS.457 | -
FDMO3: FMNH2-dependent monooxygenase (ethanesulfonate) | ethanesulfonate + Reduced FMN + O2 → Acetaldehyde + FMN + H2O + H+ + Sulfite | cytosol | - | g.214743.CDS.457 | -
FDMO4: FMNH2-dependent monooxygenase (butanesulfonate) | butanesulfonate + Reduced FMN + O2 → Butanal + FMN + H2O + H+ + Sulfite | cytosol | 1.14.14.5 | g.214743.CDS.457 | -
FDMO5: FMN-dependent monooxygenase (hexanesulfonate) | Reduced FMN + hexanesulfonate + O2 → FMN + H2O + H+ + hexanal + Sulfite | cytosol | - | g.214743.CDS.457 | -
FDMO6: FMNH2-dependent monooxygenase (sulfoacetate) | Reduced FMN + O2 + sulfoacetate → FMN + glyoxylate + H2O + H+ + Sulfite | cytosol | - | g.214743.CDS.457 | -
FE2DH: Fe2 NAD oxidoreductase | 2 Fe2+ + H+ + NAD+ ⇌ 2 Fe3+ + NADH | cytosol | - | g.214743.CDS.2842 or g.214743.CDS.657 | -
biomass507 | 0.0030965 10-Formyltetrahydrofolate + 0.0030965 2-Demethylmenaquinone 8 + 0.0030965 5-Methyltetrahydrofolate + 0.0030965 acyl carrier protein + 0.025011 Peptidoglycan polymer (n subunits) + 0.0030965 Adenosylcobalamin + 0.42793 L-alanine + 0.0030965 S-Adenosyl-L-methionine + 0.2467 L-arginine + 0.20083 L-asparagine + 0.20083 L-aspartate + 40.1102 ATP + 0.0030965 calcium(2+) + 0.0030965 Chloride + 0.010648 cardiolipin (tetraoctadecanoyl, n-C18:0) + 0.010648 cardiolipin (14-methyl-hexadecanoyl, anteiso-C17) + 0.010648 cardiolipin (15-methyl-hexadecanoyl, iso-C17) + 0.0030965 CoA + 0.0030965 Co2+ + 0.084104 CTP + 0.0030965 Cu2+ + 0.076146 L-cysteine + 0.0095418 dATP + 0.022493 dCTP + 0.022493 dGTP + DNA replication + 0.0095418 dTTP + 0.0030965 FAD + 0.0030965 Fe2+ + 0.0030965 Fe3+ + 0.21909 L-glutamine + 0.21909 L-glutamate + 0.50987 Glycine + 0.001806 glycerol teichoic acid (n=45), linked, unsubstituted + 0.001806 glycerol teichoic acid (n=45), linked, D-ala substituted + 0.001806 glycerol teichoic acid (n=45), linked, glucose substituted + 0.0030965 Reduced glutathione + 0.13541 GTP + 35.5403 H2O + 0.079264 L-histidine + 0.2418 L-isoleucine + 0.0030965 potassium + 0.37539 L-leucine + 0.28544 L-lysine + 0.1278 L-methionine + 0.0030965 magnesium + 0.0030965 Mn2+ + 0.0030965 Menaquinone 8 + 0.0030965 NAD+ + 0.0030965 NADP+ + 0.010648 phosphatidylethanolamine (dioctadecanoyl, n-C18:0) + 0.010648 Phosphatidylethanolamine (14-methyl-hexadecanoyl, anteiso-C17) + 0.010648 Phosphatidylethanolamine (15-methyl-hexadecanoyl, iso-C17) + 0.010648 Phosphatidylglycerol (dioctadecanoyl, n-C18:0) + 0.010648 Phosphatidylglycerol (14-methyl-hexadecanoyl, anteiso-C17) + 0.010648 Phosphatidylglycerol (15-methyl-hexadecanoyl, iso-C17) + 0.15452 L-phenylalanine + 0.0030965 Protoheme + 0.18435 L-proline + Protein biosynthesis + 0.0030965 Putrescine + 0.0030965 Pyridoxal 5-phosphate + 0.0030965 Ubiquinone-8 + 0.0030965 Riboflavin + RNA transcription + 0.17946 L-serine + 0.0030965 Siroheme + 0.0030965 sulfate + 0.0030965 Spermidine + 0.001885 minor teichoic acid (acetylgalactosamine glucose phosphate, n=30) + 0.0030965 5,6,7,8-Tetrahydrofolate + 0.0030965 Thiamine diphosphate + 0.21107 L-threonine + 0.047202 L-tryptophan + 0.12068 L-tyrosine + 0.025011 Undecaprenyl diphosphate + 0.001806 UDP-D-glucuronate + 0.090832 UTP + 0.35223 L-valine + 0.0030965 Zinc → 0.025011 Peptidoglycan polymer (n-1 subunits) + 40 ADP + 0.0030965 apoprotein + Produced biomass + 0.0030965 Cobinamide + 0.0030965 5,6-Dimethylbenzimidazole + 40 H+ + 39.9969 phosphate + 0.48459 Diphosphate | cytosol | - | - | -
FLVRx: flavin reductase (NAD) | H+ + NADH + Riboflavin → NAD+ + Reduced riboflavin | cytosol | 1.5.1.36, 1.5.1.41 | g.214743.CDS.5681 | -
FRDO: frdo | Reduced ferredoxin + NADP+ → Oxidized ferredoxin + H+ + NADPH | cytosol | 1.18.1.2 | g.214743.CDS.1113 or g.214743.CDS.4656 or g.214743.CDS.2986 or g.214743.CDS.5865 or g.214743.CDS.5431 | -
HYD1: hydrogenase (ubiquinone-8: 2 protons) | Hydrogen [cytosol] + 2 H+ [cytosol] + Ubiquinone-8 [cytosol] → 2 H+ [extracellular space] + Ubiquinol-8 [cytosol] | several | 1.12.99.6 | (g.214743.CDS.4934 and g.214743.CDS.4852) or unknown genes and g.214743.CDS.4448 and unknown genes | -
HYD3: Hydrogenase (Demethylmenaquinone-8: 2 protons) | 2-Demethylmenaquinone 8 + Hydrogen → 2-Demethylmenaquinol 8 | cytosol | 1.12.99.6 | g.214743.CDS.4934 and g.214743.CDS.4852 | -
NADH5: NADH dehydrogenase (ubiquinone-8 ) | H+ + NADH + Ubiquinone-8 → NAD+ + Ubiquinol-8 | cytosol | 1.6.5.3 | g.214743.CDS.5298 or g.214743.CDS.1544 or g.214743.CDS.4759 | -
NADH6: NADH dehydrogenase (ubiquinone-8 & 3.5 protons) | 4.5 H+ [cytosol] + NADH [cytosol] + Ubiquinone-8 [cytosol] → 3.5 H+ [extracellular space] + NAD+ [cytosol] + Ubiquinol-8 [cytosol] | several | 1.6.5.3 | g.214743.CDS.1460 or (g.214743.CDS.273 and g.214743.CDS.3653 and g.214743.CDS.58 and g.214743.CDS.3486 and g.214743.CDS.723 and g.214743.CDS.938 and g.214743.CDS.3375 and g.214743.CDS.346 and g.214743.CDS.532 and g.214743.CDS.90 and g.214743.CDS.254 and g.214743.CDS.492 and g.214743.CDS.792 and g.214743.CDS.616) | -
NADH8: NADH dehydrogenase (demethylmenaquinone-8 & 2.8 protons) | 2-Demethylmenaquinone 8 [cytosol] + 3.8 H+ [cytosol] + NADH [cytosol] → 2-Demethylmenaquinol 8 [cytosol] + 2.8 H+ [extracellular space] + NAD+ [cytosol] | several | 1.6.5.3 | g.214743.CDS.1460 | -
NADH9: NADH dehydrogenase (demethylmenaquinone-8 & 0 protons) | 2-Demethylmenaquinone 8 + H+ + NADH → 2-Demethylmenaquinol 8 + NAD+ | cytosol | 1.6.5.3 | g.214743.CDS.4759 or g.214743.CDS.1544 or g.214743.CDS.5298 | -
NO3R1: Nitrate reductase (Ubiquinol-8) | 2 H+ [cytosol] + Nitrate [cytosol] + Ubiquinol-8 [cytosol] → H2O [cytosol] + 2 H+ [extracellular space] + Nitrite [cytosol] + Ubiquinone-8 [cytosol] | several | 1.7.99.4 | g.214743.CDS.2067 or (g.214743.CDS.1731 and g.214743.CDS.1898 and g.214743.CDS.1422 and g.214743.CDS.1512) | -
NTRIR2x: nitrite Reductase (NADH) | 5 H+ + 3 NADH + Nitrite → 2 H2O + 3 NAD+ + Ammonium | cytosol | 1.7.1.15 | g.214743.CDS.2067 and (g.214743.CDS.168 or g.214743.CDS.4750) and (g.214743.CDS.4899 or g.214743.CDS.412) | -
NTRIR2y: Nitrite reductase (NADP) | 5 H+ + 3 NADPH + Nitrite → 2 H2O + 3 NADP+ + Ammonium | cytosol | 1.7.1.4 | (g.214743.CDS.4899 or g.214743.CDS.412) or (g.214743.CDS.4750 or g.214743.CDS.168) | -
CYTBD2: cytochrome oxidase bd (menaquinol-8: 2 protons) | 2 H+ [cytosol] + Menaquinol 8 [cytosol] + 0.5 O2 [cytosol] → H2O [cytosol] + 2 H+ [extracellular space] + Menaquinone 8 [cytosol] | several | 1.10.3.12 | g.214743.CDS.3921 or g.214743.CDS.4448 or g.214743.CDS.3539 or g.214743.CDS.4580 or g.214743.CDS.4935 | -
HYD2: Hydrogenase (menaquinone8: 2 protons) | Hydrogen [cytosol] + 2 H+ [cytosol] + Menaquinone 8 [cytosol] → 2 H+ [extracellular space] + Menaquinol 8 [cytosol] | several | 1.12.99.6 | g.214743.CDS.4934 and g.214743.CDS.4852 | -
NO3R2: Nitrate reductase (Menaquinol-8) | 2 H+ [cytosol] + Menaquinol 8 [cytosol] + Nitrate [cytosol] → H2O [cytosol] + 2 H+ [extracellular space] + Menaquinone 8 [cytosol] + Nitrite [cytosol] | several | 1.7.99.4 | (g.214743.CDS.4899 or g.214743.CDS.412) or g.214743.CDS.2067 or (g.214743.CDS.1731 and g.214743.CDS.1898 and g.214743.CDS.1422 and g.214743.CDS.1512) | -
NADH10: NADH dehydrogenase (menaquinone-8 & 0 protons) | H+ + Menaquinone 8 + NADH → Menaquinol 8 + NAD+ | cytosol | 1.6.5.3 | g.214743.CDS.4759 or g.214743.CDS.1544 or g.214743.CDS.5298 | -
NADH7: NADH dehydrogenase (menaquinone-8 & 2 protons) | 3 H+ [cytosol] + Menaquinone 8 [cytosol] + NADH [cytosol] → 2 H+ [extracellular space] + Menaquinol 8 [cytosol] + NAD+ [cytosol] | several | 1.6.5.3 | g.214743.CDS.1460 | -